Pathway: Nitrogen metabolism - Caldicellulosiruptor morganii
KEGG pathway cmor00910
Organism: Caldicellulosiruptor morganii (Prokaryotes > Bacteria > other Bacillota > Caldicellulosiruptor)
Genes are placed on KEGG's reference pathway by orthology. The organism may not use every step.
Class: Metabolism > Energy metabolism

[Reactions]
- Nitrogen => Ammonia. 16 ATP + Nitrogen + 8 Reduced ferredoxin + 8 H+ + 16 H2O <=> 16 Orthophosphate + 16 ADP + 8 Oxidized ferredoxin + 2 Ammonia + Hydrogen (R05185, EC 1.18.6.1). Catalysed by nitrogenase molybdenum-iron protein alpha chain: OTK00_000429; nitrogenase iron protein NifH: nifH (OTK00_000426); nitrogenase molybdenum-iron protein beta chain: OTK00_000430.
- Ammonia => L-Glutamine. ATP + L-Glutamate + Ammonia <=> ADP + Orthophosphate + L-Glutamine (R00253, EC 6.3.1.2). Catalysed by glutamine synthetase: glnA (OTK00_002022).
- L-Glutamate <=> Ammonia. L-Glutamate + NADP+ + H2O <=> 2-Oxoglutarate + Ammonia + NADPH + H+ (R00248, EC 1.4.1.13). Catalysed by glutamate synthase (NADPH) small chain: gltA (OTK00_002021).
- L-Glutamine => L-Glutamate. 2 L-Glutamate + NADP+ <=> L-Glutamine + 2-Oxoglutarate + NADPH + H+ (R00114, EC 1.4.1.13). Catalysed by glutamate synthase (NADPH) small chain: gltA.
- CO2 => HCO3-. HCO3- + H+ <=> CO2 + H2O (R10092, EC 4.2.1.1). Catalysed by carbonic anhydrase: OTK00_002041.

[Modules complete in this genome]
- Nitrogen fixation, nitrogen => ammonia (M00175)
